Organism: Vibrio proteolyticus NBRC 13287. Proteins placed by automatic annotation (unreviewed entries).

Sub-pathway: AMP from ADP
Step 1 of 1: adenylate kinase (EC 2.7.4.3). Genes: adk (VPR01S_02_00490, U3BGI5)
  AMP + ATP = 2 ADP [RHEA:12973]

Sub-pathway: AMP from adenine
Step 1 of 1: adenine phosphoribosyltransferase (EC 2.4.2.7). Genes: apt (VPR01S_02_01740, U3BGU5)
  AMP + diphosphate = 5-phospho-alpha-D-ribose 1-diphosphate + adenine [RHEA:16609]

Pathway: AMP biosynthesis via salvage pathway (purine metabolism) in Vibrio proteolyticus NBRC 13287.
